Polyketide sugar unit biosynthesis - Shigella sonnei Ss046
KEGG pathway ssn00523
Organism: Shigella sonnei Ss046 (Prokaryotes > Bacteria > Enterobacteria > Shigella)
Derived from the reference map by orthology, which does not show that the pathway is active here.
Class: Metabolism > Metabolism of terpenoids and polyketides

## dTDP-L-Rha biosynthesis, Glc-1P => dTDP-L-Rha (module M00793, partly present)
Step 1: D-Glucose 1-phosphate => dTDP-glucose. dTTP + D-Glucose 1-phosphate <=> Diphosphate + dTDP-glucose (R02328, EC 2.7.7.24). Catalysed by glucose-1-phosphate thymidylyltransferase: rffH (SSON_3961).
Step 2: dTDP-glucose => dTDP-4-oxo-6-deoxy-D-glucose. dTDP-glucose <=> dTDP-4-oxo-6-deoxy-D-glucose + H2O (R06513, EC 4.2.1.46). Catalysed by dTDP-glucose 4,6-dehydratase: rffG (SSON_3960).
Step 3: dTDP-4-oxo-6-deoxy-D-glucose => dTDP-4-dehydro-beta-L-rhamnose. Reaction R06514. No gene is listed for this step.
Step 4: dTDP-4-dehydro-beta-L-rhamnose => dTDP-L-rhamnose. Reaction R02777. No gene is listed for this step.

## Compounds on the reference map, across all species
D-Glucose 1-phosphate; dTDP-4-dehydro-beta-L-rhamnose; dTDP-glucose; dTDP-6-deoxy-beta-L-talose; dTDP-L-rhamnose; dTDP-4-amino-4,6-dideoxy-D-glucose; dTDP-D-glucuronate; dTDP-3,4-dioxo-2,6-dideoxy-D-glucose; dTDP-D-fucose; dTDP-4-dimethylamino-4,6-dideoxy-5-C-methyl-D-allose; dTDP-4-oxo-5-C-methyl-L-rhamnose; dTDP-4-amino-4,6-dideoxy-5-C-methyl-D-allose; dTDP-4-oxo-6-deoxy-D-glucose; dTDP-3-oxo-6-deoxy-D-glucose; dTDP-3-oxo-4,6-dideoxy-D-glucose; dTDP-3-amino-3,4,6-trideoxy-D-glucose; dTDP-D-desosamine; dTDP-6-deoxy-D-allose; dTDP-3-methyl-4-oxo-2,6-dideoxy-L-allose; dTDP-L-mycarose; Maltol; dTDP-L-megosamine; dTDP-L-olivose; dTDP-L-oleandrose; dTDP-4-oxo-2,6-dideoxy-D-glucose; dTDP-3-amino-3,6-dideoxy-D-glucose; dTDP-4-oxo-6-deoxy-D-allose; dTDP-4-oxo-2,6-dideoxy-L-mannose; dTDP-4-oxo-2,6-dideoxy-D-allose; dTDP-D-mycaminose; dTDP-3-amino-2,3,6-trideoxy-4-keto-D-glucose; dTDP-5-dimethyl-L-lyxose; dTDP-3-oxo-2,6-dideoxy-D-glucose; dTDP-2,6-dideoxy-D-kanosamine; dTDP-D-angolosamine; dTDP-4-oxo-2,3,6-trideoxy-D-glucose; dTDP-4-amino-2,3,4,6-tetradeoxy-D-glucose; dTDP-D-forosamine; dTDP-3-methyl-4-oxo-2,6-dideoxy-D-glucose; dTDP-3-amino-3,6-dideoxy-alpha-D-galactopyranose; dTDP-3-dimethylamino-3,6-dideoxy-alpha-D-galactopyranose; dTDP-3-dehydro-6-deoxy-alpha-D-galactopyranose; dTDP-3-acetamido-3,6-dideoxy-alpha-D-galactopyranose; dTDP-alpha-D-fucofuranose; dTDP-3-O-methyl-4-oxo-2,6-dideoxy-L-mannose; dTDP-3-N,N-dimethylamino-2,3,6-trideoxy-4-keto-D-glucose; dTDP-3-N,N-dimethylamino-4-oxo-2,3,6-trideoxy-L-allose; dTDP-4-hydroxyamino-4,6-dideoxy-alpha-D-glucose; dTDP-4-deoxy-4-thio-alpha-D-digitoxose; dTDP-3-O-methyl-beta-L-rhamnose; dTDP-4-oxo-alpha-D-xylose; dTDP-4-oxo-2-deoxy-alpha-D-pentos-2-ene; dTDP-4-oxo-2-deoxy-beta-L-xylose; dTDP-4-amino-2,4-dideoxy-beta-L-xylose; dTDP-4-methylamino-2,4-dideoxy-beta-L-xylose; dTDP-4-ethylamino-3-O-methyl-2,4-dideoxy-L-threo-pentopyranose; dTDP-3-methyl-4-oxo-alpha-D-ribopyranose; dTDP-madurosamine

## Related pathways
  Novobiocin biosynthesis; Amino sugar and nucleotide sugar metabolism; Streptomycin biosynthesis
